EMBL GEMs Arenibacter certesii DSM 19833: Murein Recycling
Organism: Arenibacter certesii DSM 19833
28 reactions and 15 genes.
The model file names no subsystems; reactions are grouped by the subsystem or pathway that their identifiers have in BiGG, VMH, KEGG or MetaCyc, so a group may be only a fragment of its pathway.

reaction | equation | compartment | EC | gene rule | PMID
ALAALAD: D-alanine-D-alanine dipeptidase | D-Alanyl-D-alanine + H2O -> 2 D-Alanine | cytosol | 3.4.13.22 | WP_051315800.1 | -
ALAGLUE: L-alanyl-gamma-glutamate epimerase | L-alanine-D-glutamate <-> L-alanine-L-glutamate | cytosol | 5.1.1.20 | WP_026812818.1 | -
LALGP: L-alanyl-gamma-L-glutamate peptidase | L-alanine-L-glutamate + H2O -> L-Alanine + L-Glutamate | cytosol | 3.4.13.18 | WP_026812735.1 | -
MDDEP3pp: Murein D,D-endopeptidase (murein5px4p) (periplasm) | H2O + Two disacharide linked murein units, pentapeptide crosslinked tetrapeptide (A2pm->D-ala) (middle of chain) -> Two linked disacharide pentapeptide and tetrapeptide murein units (uncrosslinked, middle of chain) | periplasm | - | WP_026812827.1 | -
MDDEP4pp: Murein D,D-endopeptidase (murein4px4px4p) (periplasm) | H2O + Three disacharide linked murein units (tetrapeptide crosslinked tetrapeptide (A2pm->D-ala) & tetrapeptide corsslinked tetrapeptide (A2pm->D-ala)) (middle of chain) -> Three disacharide linked murein units (tetrapeptide crosslinked tetrapeptide (A2pm->D-ala), one uncrosslinked tetrapaptide) (middle of chain) | periplasm | - | WP_026812827.1 | -
MLTGY4pp: Murein lytic transglycosylase (murein4px4p4p) (periplasm) | Three disacharide linked murein units (tetrapeptide crosslinked tetrapeptide (A2pm->D-ala), one uncrosslinked tetrapaptide) (middle of chain) -> N-Acetyl-D-glucosamine(anhydrous)N-Acetylmuramyl-tetrapeptide + Two disacharide linked murein units, tetrapeptide corsslinked tetrapeptide (A2pm->D-ala) (middle of chain) | periplasm | - | WP_084418797.1 | -
AGM4Pt2pp: GlcNAc-anhMurNAc tetrapeptide transport in via proton symport (periplasm) | N-Acetyl-D-glucosamine(anhydrous)N-Acetylmuramyl-tetrapeptide [periplasm] + H+ [periplasm] -> N-Acetyl-D-glucosamine(anhydrous)N-Acetylmuramyl-tetrapeptide [cytosol] + H+ [cytosol] | several | - | - | -
AGM4PA: N-Acetyl-D-glucosamine(anhydrous)N-Acetylmuramyl-tetrapeptide amidase | N-Acetyl-D-glucosamine(anhydrous)N-Acetylmuramyl-tetrapeptide + H2O -> L-alanine-D-glutamate-meso-2,6-diaminoheptanedioate-D-alanine + N-Acetyl-D-glucosamine(anhydrous)N-Acetylmuramic acid | cytosol | - | WP_026815156.1 | -
4PCP: Tetrapeptide L,D-carboxypeptidase | L-alanine-D-glutamate-meso-2,6-diaminoheptanedioate-D-alanine + H2O -> L-alanine-D-glutamate-meso-2,6-diaminoheptanedioate + D-Alanine | cytosol | - | WP_026812853.1 | -
UM3PL: UDP-N-acetylmuramate:L-alanyl-gamma-D-glutamyl-meso-diaminopimelate ligase | L-alanine-D-glutamate-meso-2,6-diaminoheptanedioate + ATP + UDP-N-acetylmuramate -> ADP + H+ + Phosphate + UDP-N-acetylmuramoyl-L-alanyl-D-gamma-glutamyl-meso-2,6-diaminopimelate | cytosol | - | WP_026812289.1 | -
UM4PL: UDP-N-acetylmuramate:L-alanyl-gamma-D-glutamyl-meso-diaminopimelate-D-alanine ligase | L-alanine-D-glutamate-meso-2,6-diaminoheptanedioate-D-alanine + ATP + UDP-N-acetylmuramate -> ADP + H+ + Phosphate + UDP-N-acetylmuramoyl-L-alanyl-D-gamma-glutamyl-meso-2,6-diaminopimelate-D-alanine | cytosol | - | WP_026812289.1 | -
UM4PCP: UDP-N-acetylmuramoyl-L-alanyl-D-gamma-glutamyl-meso-2,6-diaminopimelate-D-alanine L,D-carboxypeptidase | H2O + UDP-N-acetylmuramoyl-L-alanyl-D-gamma-glutamyl-meso-2,6-diaminopimelate-D-alanine -> D-Alanine + UDP-N-acetylmuramoyl-L-alanyl-D-gamma-glutamyl-meso-2,6-diaminopimelate | cytosol | - | WP_026812853.1 | -
AGMH: N-Acetyl-D-glucosamine(anhydrous)N-Acetylmuramyl beta -1,4-N-acetylglucosaminidase | N-Acetyl-D-glucosamine(anhydrous)N-Acetylmuramic acid + H2O -> N-Acetyl-D-glucosamine + 1,6-anhydrous-N-Acetylmuramate | cytosol | - | - | -
ACGAMK: N-acetylglucosamine kinase | N-Acetyl-D-glucosamine + ATP -> N-Acetyl-D-glucosamine 6-phosphate + ADP + H+ | cytosol | 2.7.1.59 | - | -
ANHMK: 1,6-anhydrous-N-Acetylmuramate kinase | 1,6-anhydrous-N-Acetylmuramate + ATP + H2O -> N-acetylmuramate 6-phosphate + ADP + H+ | cytosol | - | WP_026812773.1 | -
AGM4PCP: N-Acetyl-D-glucosamine(anhydrous)N-Acetylmuramyl-tetrapeptide L,D-carboxypeptidase | N-Acetyl-D-glucosamine(anhydrous)N-Acetylmuramyl-tetrapeptide + H2O -> D-Alanine + N-Acetyl-D-glucosamine(anhydrous)N-Acetylmuramyl-tripeptide | cytosol | - | WP_026812853.1 | -
AGM3PA: N-Acetyl-D-glucosamine(anhydrous)N-Acetylmuramyl-tripeptide amidase | N-Acetyl-D-glucosamine(anhydrous)N-Acetylmuramyl-tripeptide + H2O -> L-alanine-D-glutamate-meso-2,6-diaminoheptanedioate + N-Acetyl-D-glucosamine(anhydrous)N-Acetylmuramic acid | cytosol | - | WP_026815156.1 | -
AGM4PH: N-Acetyl-D-glucosamine(anhydrous)N-Acetylmuramyl-tetrapeptide beta -1,4-N-acetylglucosaminidase | N-Acetyl-D-glucosamine(anhydrous)N-Acetylmuramyl-tetrapeptide + H2O -> N-Acetyl-D-glucosamine + 1,6-anhydrous-N-Acetylmuramyl-tetrapeptide | cytosol | - | - | -
AM4PA: Anhydrous-N-Acetylmuramyl-tetrapeptide amidase | 1,6-anhydrous-N-Acetylmuramyl-tetrapeptide + H2O -> L-alanine-D-glutamate-meso-2,6-diaminoheptanedioate-D-alanine + 1,6-anhydrous-N-Acetylmuramate | cytosol | - | WP_026815156.1 | -
AM4PCP: Anhydrous-N-Acetylmuramyl-tetrapeptide L,D-carboxypeptidase | 1,6-anhydrous-N-Acetylmuramyl-tetrapeptide + H2O -> D-Alanine + 1,6-anhydrous-N-Acetylmuramyl-tripeptide | cytosol | - | WP_026812853.1 | -
AM3PA: Anhydrous-N-Acetylmuramyl-tripeptide amidase | 1,6-anhydrous-N-Acetylmuramyl-tripeptide + H2O -> L-alanine-D-glutamate-meso-2,6-diaminoheptanedioate + 1,6-anhydrous-N-Acetylmuramate | cytosol | - | WP_026815156.1 | -
MDDEP1pp: Murein D,D-endopeptidase (murein4px4p) (periplasm) | H2O + Two disacharide linked murein units, tetrapeptide corsslinked tetrapeptide (A2pm->D-ala) (middle of chain) -> Two linked disacharide tetrapeptide murein units (uncrosslinked, middle of chain) | periplasm | - | WP_026812827.1 | -
MLTGY1pp: Murein lytic transglycosylase (murein4p4p) (periplasm) | Two linked disacharide tetrapeptide murein units (uncrosslinked, middle of chain) -> 2 N-Acetyl-D-glucosamine(anhydrous)N-Acetylmuramyl-tetrapeptide | periplasm | - | WP_084418797.1 | -
MLDEP1pp: Murein L,D-endopeptidase (murein3px3p) (periplasm) | H2O + Two disacharide linked murein units, tripeptide crosslinked tripeptide (A2pm->A2pm) (middle of chain) -> Two linked disacharide tripeptide murein units (uncrosslinked, middle of chain) | periplasm | - | WP_026812151.1 or WP_026813105.1 or WP_026813587.1 or WP_026813723.1 or WP_026814530.1 or WP_051315662.1 | -
MLTGY3pp: Murein lytic transglycosylase (murein3p3p) (periplasm) | Two linked disacharide tripeptide murein units (uncrosslinked, middle of chain) -> 2 N-Acetyl-D-glucosamine(anhydrous)N-Acetylmuramyl-tripeptide | periplasm | - | WP_084418797.1 | -
AGM3Pt2pp: GlcNAc-anhMurNAc tripeptide transport in via proton symport (periplasm) | N-Acetyl-D-glucosamine(anhydrous)N-Acetylmuramyl-tripeptide [periplasm] + H+ [periplasm] -> N-Acetyl-D-glucosamine(anhydrous)N-Acetylmuramyl-tripeptide [cytosol] + H+ [cytosol] | several | - | - | -
MLDEP2pp: Murein L,D-endopeptidase (murein5px3p) (periplasm) | H2O + Two disacharide linked murein units, pentapeptide corsslinked tripeptide (A2pm->A2pm) (middle of chain) -> Two linked disacharide pentapeptide and tripeptide murein units (uncrosslinked, middle of chain) | periplasm | - | WP_026812151.1 or WP_026813105.1 or WP_026813587.1 or WP_026813723.1 or WP_026814530.1 or WP_051315662.1 | -
MLTGY2pp: Murein lytic transglycosylase (murein4p3p) (periplasm) | Two linked disacharide tetrapeptide and tripeptide murein units (uncrosslinked, middle of chain) -> N-Acetyl-D-glucosamine(anhydrous)N-Acetylmuramyl-tripeptide + N-Acetyl-D-glucosamine(anhydrous)N-Acetylmuramyl-tetrapeptide | periplasm | - | WP_084418797.1 | -

Genes: WP_026812853.1, WP_026815156.1, WP_051315800.1, WP_026812818.1, WP_026812773.1, WP_026812735.1, WP_026812827.1, WP_026812151.1, WP_026813105.1, WP_026813587.1, WP_026813723.1, WP_026814530.1, WP_051315662.1, WP_084418797.1, WP_026812289.1